# Lysine biosynthesis - Miniphocaeibacter halophilus
KEGG pathway mhap00300
Organism: Miniphocaeibacter halophilus (Prokaryotes > Bacteria > other Bacillota > Miniphocaeibacter)
Derived from the reference map by orthology, which does not show that the pathway is active here.
Class: Metabolism > Amino acid metabolism

## Lysine biosynthesis, DAP dehydrogenase pathway, aspartate => lysine (module M00526, complete in this genome)
Step 1: L-Aspartate => 4-Phospho-L-aspartate. ATP + L-Aspartate <=> ADP + 4-Phospho-L-aspartate (R00480, EC 2.7.2.4). Catalysed by aspartate kinase: JFY71_01740, JFY71_09775.
Step 2: 4-Phospho-L-aspartate => L-Aspartate 4-semialdehyde. L-Aspartate 4-semialdehyde + Orthophosphate + NADP+ <=> 4-Phospho-L-aspartate + NADPH + H+ (R02291, EC 1.2.1.11). Catalysed by aspartate-semialdehyde dehydrogenase: JFY71_09780.
Step 3: L-Aspartate 4-semialdehyde => (2S,4S)-4-Hydroxy-2,3,4,5-tetrahydrodipicolinate. L-Aspartate 4-semialdehyde + Pyruvate <=> (2S,4S)-4-Hydroxy-2,3,4,5-tetrahydrodipicolinate + H2O (R10147, EC 4.3.3.7). Catalysed by 4-hydroxy-tetrahydrodipicolinate synthase: JFY71_04250, JFY71_09785.
Step 4: (2S,4S)-4-Hydroxy-2,3,4,5-tetrahydrodipicolinate => 2,3,4,5-Tetrahydrodipicolinate. 2,3,4,5-Tetrahydrodipicolinate + NAD+ + H2O <=> (2S,4S)-4-Hydroxy-2,3,4,5-tetrahydrodipicolinate + NADH + H+ (R04198, EC 1.17.1.8). Catalysed by 4-hydroxy-tetrahydrodipicolinate reductase: JFY71_09790. Alternatively: 2,3,4,5-Tetrahydrodipicolinate + NADP+ + H2O <=> (2S,4S)-4-Hydroxy-2,3,4,5-tetrahydrodipicolinate + NADPH + H+ (R04199, EC 1.17.1.8). Catalysed by 4-hydroxy-tetrahydrodipicolinate reductase: JFY71_09790.
Step 5: 2,3,4,5-Tetrahydrodipicolinate => L-2-Amino-6-oxoheptanedioate. L-2-Amino-6-oxoheptanedioate <=> 2,3,4,5-Tetrahydrodipicolinate + H2O (R04336). Non-enzymatic.
Step 6: L-2-Amino-6-oxoheptanedioate <=> meso-2,6-Diaminoheptanedioate. meso-2,6-Diaminoheptanedioate + NADP+ + H2O <=> L-2-Amino-6-oxoheptanedioate + Ammonia + NADPH + H+ (R02755, EC 1.4.1.16). Catalysed by diaminopimelate dehydrogenase: JFY71_09795.
Step 7: meso-2,6-Diaminoheptanedioate => L-Lysine. meso-2,6-Diaminoheptanedioate <=> L-Lysine + CO2 (R00451, EC 4.1.1.20). Catalysed by diaminopimelate decarboxylase: lysA (JFY71_09770).

## Lysine biosynthesis, succinyl-DAP pathway, aspartate => lysine (module M00016, partly present)
Step 1: L-Aspartate => 4-Phospho-L-aspartate. Reaction R00480 (JFY71_01740, JFY71_09775), as in step 1 of module M00526.
Step 2: 4-Phospho-L-aspartate => L-Aspartate 4-semialdehyde. Reaction R02291 (JFY71_09780), as in step 2 of module M00526.
Step 3: L-Aspartate 4-semialdehyde => (2S,4S)-4-Hydroxy-2,3,4,5-tetrahydrodipicolinate. Reaction R10147 (JFY71_04250, JFY71_09785), as in step 3 of module M00526.
Step 4: (2S,4S)-4-Hydroxy-2,3,4,5-tetrahydrodipicolinate => 2,3,4,5-Tetrahydrodipicolinate. Reaction R04198 (JFY71_09790), as in step 4 of module M00526. Alternatively: Reaction R04199 (JFY71_09790), as in step 4 of module M00526.
Step 5: 2,3,4,5-Tetrahydrodipicolinate => N-Succinyl-2-L-amino-6-oxoheptanedioate. Reaction R04365. No gene is listed for this step.
Step 6: N-Succinyl-2-L-amino-6-oxoheptanedioate <=> N-Succinyl-LL-2,6-diaminoheptanedioate. N-Succinyl-LL-2,6-diaminoheptanedioate + 2-Oxoglutarate <=> N-Succinyl-2-L-amino-6-oxoheptanedioate + L-Glutamate (R04475, EC 2.6.1.17). Catalysed by acetylornithine/N-succinyldiaminopimelate aminotransferase: JFY71_11005.
Step 7: N-Succinyl-LL-2,6-diaminoheptanedioate => LL-2,6-Diaminoheptanedioate. N-Succinyl-LL-2,6-diaminoheptanedioate + H2O <=> Succinate + LL-2,6-Diaminoheptanedioate (R02734, EC 3.5.1.18). Catalysed by succinyl-diaminopimelate desuccinylase: JFY71_02715.
Step 8: LL-2,6-Diaminoheptanedioate <=> meso-2,6-Diaminoheptanedioate. Reaction R02735. No gene is listed for this step.
Step 9: meso-2,6-Diaminoheptanedioate => L-Lysine. Reaction R00451 (lysA), as in step 7 of module M00526.

## Further reactions
- meso-2,6-Diaminoheptanedioate => UDP-N-acetylmuramoyl-L-alanyl-gamma-D-glutamyl-meso-2,6-diaminopimelate. ATP + UDP-N-acetylmuramoyl-L-alanyl-D-glutamate + meso-2,6-Diaminoheptanedioate <=> ADP + Orthophosphate + UDP-N-acetylmuramoyl-L-alanyl-gamma-D-glutamyl-meso-2,6-diaminopimelate (R02788, EC 6.3.2.13). Catalysed by UDP-N-acetylmuramoyl-L-alanyl-D-glutamate--2,6-diaminopimelate ligase: JFY71_02680.
- UDP-N-acetylmuramoyl-L-alanyl-gamma-D-glutamyl-meso-2,6-diaminopimelate => UDP-N-acetylmuramoyl-L-alanyl-D-glutamyl-6-carboxy-L-lysyl-D-alanyl-D-alanine. ATP + UDP-N-acetylmuramoyl-L-alanyl-gamma-D-glutamyl-meso-2,6-diaminopimelate + D-Alanyl-D-alanine <=> ADP + Orthophosphate + UDP-N-acetylmuramoyl-L-alanyl-D-glutamyl-6-carboxy-L-lysyl-D-alanyl-D-alanine (R04617, EC 6.3.2.10). Catalysed by UDP-N-acetylmuramoyl-tripeptide--D-alanyl-D-alanine ligase: JFY71_03195.
- L-Homoserine <=> L-Aspartate 4-semialdehyde. L-Homoserine + NAD+ <=> L-Aspartate 4-semialdehyde + NADH + H+ (R01773, EC 1.1.1.3). Catalysed by homoserine dehydrogenase: JFY71_07710.
- L-Homoserine <=> L-Aspartate 4-semialdehyde. L-Homoserine + NADP+ <=> L-Aspartate 4-semialdehyde + NADPH + H+ (R01775, EC 1.1.1.3). Catalysed by homoserine dehydrogenase: JFY71_07710.

## Modules complete in this genome
- Lysine biosynthesis, DAP dehydrogenase pathway, aspartate => lysine (M00526)
